Myo-inositol biosynthesis in Thioalkalivibrio versutus

Class: Polyol metabolism. Proteins placed by automatic annotation (unreviewed entries).

Sub-pathway: myo-inositol from D-glucose 6-phosphate
Step 2 of 2: inositol-phosphate phosphatase (EC 3.1.3.25). Genes: TVD_01195 (A0A0G3FYM6)
  a myo-inositol phosphate + H2O = myo-inositol + phosphate [RHEA:24056]
